L-histidine biosynthesis in Roseivivax halotolerans

Class: Amino-acid biosynthesis. Proteins placed by automatic annotation (unreviewed entries).

Sub-pathway: L-histidine from 5-phospho-alpha-D-ribose 1-diphosphate
Step 1 of 9: ATP phosphoribosyltransferase (EC 2.4.2.17). Genes: SAMN05421853_106239 (A0A1I5YSQ3)
  1-(5-phospho-beta-D-ribosyl)-ATP + diphosphate = 5-phospho-alpha-D-ribose 1-diphosphate + ATP [RHEA:18473]
Step 2 of 9: phosphoribosyl-ATP diphosphatase (EC 3.6.1.31). Genes: hisE (SAMN05421853_102181, A0A1I5W827)
  1-(5-phospho-beta-D-ribosyl)-ATP + H2O = 1-(5-phospho-beta-D-ribosyl)-5'-AMP + diphosphate + H(+) [RHEA:22828]
Step 3 of 9: phosphoribosyl-AMP cyclohydrolase (EC 3.5.4.19); phosphoribosyl-ATP diphosphatase (EC 3.6.1.31). Genes: hisI (SAMN05421853_105120, A0A1I5YBB5), SAMN05421853_1138 (A0A1I5ZXA2)
  1-(5-phospho-beta-D-ribosyl)-5'-AMP + H2O = 1-(5-phospho-beta-D-ribosyl)-5-[(5-phospho-beta-D-ribosylamino)methylideneamino]imidazole-4-carboxamide [RHEA:20049]
  1-(5-phospho-beta-D-ribosyl)-ATP + H2O = 1-(5-phospho-beta-D-ribosyl)-5'-AMP + diphosphate + H(+) [RHEA:22828]
Step 4 of 9: 1-(5-phosphoribosyl)-5-[(5-phosphoribosylamino)methylideneamino]imidazole-4-carboxamide isomerase (EC 5.3.1.16). Genes: hisA (SAMN05421853_102178, A0A1I5W7M7)
  1-(5-phospho-beta-D-ribosyl)-5-[(5-phospho-beta-D-ribosylamino)methylideneamino]imidazole-4-carboxamide = 5-[(5-phospho-1-deoxy-D-ribulos-1-ylimino)methylamino]-1-(5-phospho-beta-D-ribosyl)imidazole-4-carboxamide [RHEA:15469]
Step 5 of 9: imidazole glycerol-phosphate synthase (EC 4.3.2.10). Genes: hisF (SAMN05421853_102180, A0A1I5W950)
  5-[(5-phospho-1-deoxy-D-ribulos-1-ylimino)methylamino]-1-(5-phospho-beta-D-ribosyl)imidazole-4-carboxamide + L-glutamine = D-erythro-1-(imidazol-4-yl)glycerol 3-phosphate + 5-amino-1-(5-phospho-beta-D-ribosyl)imidazole-4-carboxamide + L-glutamate + H(+) [RHEA:24793]
Step 5 of 9: imidazole glycerol-phosphate synthase (EC 4.3.2.10); glutaminase (EC 3.5.1.2). Genes: hisH (SAMN05421853_102176, A0A1I5W7H8)
  5-[(5-phospho-1-deoxy-D-ribulos-1-ylimino)methylamino]-1-(5-phospho-beta-D-ribosyl)imidazole-4-carboxamide + L-glutamine = D-erythro-1-(imidazol-4-yl)glycerol 3-phosphate + 5-amino-1-(5-phospho-beta-D-ribosyl)imidazole-4-carboxamide + L-glutamate + H(+) [RHEA:24793]
  L-glutamine + H2O = L-glutamate + NH4(+) [RHEA:15889]
Step 6 of 9: imidazoleglycerol-phosphate dehydratase (EC 4.2.1.19). Genes: hisB (SAMN05421853_102175, A0A1I5W7P7)
  D-erythro-1-(imidazol-4-yl)glycerol 3-phosphate = 3-(imidazol-4-yl)-2-oxopropyl phosphate + H2O [RHEA:11040]
Step 7 of 9: histidinol-phosphate transaminase (EC 2.6.1.9). Genes: hisC (SAMN05421853_101365, A0A1I5V6R2)
  L-histidinol phosphate + 2-oxoglutarate = 3-(imidazol-4-yl)-2-oxopropyl phosphate + L-glutamate [RHEA:23744]
Step 9 of 9: histidinol dehydrogenase (EC 1.1.1.23). Genes: hisD (SAMN05421853_11035, A0A1I5ZHB3)
  L-histidinol + 2 NAD(+) + H2O = L-histidine + 2 NADH + 3 H(+) [RHEA:20641]
